One subsystem of EMBL GEMs Algoriphagus vanfongensis DSM 17529, a genome-scale metabolic model of Algoriphagus vanfongensis DSM 17529: 6 reactions and 1 gene.
The model file names no subsystems; reactions are grouped by the subsystem or pathway that their identifiers have in BiGG, VMH, KEGG or MetaCyc, so a group may be only a fragment of its pathway.

1. Fatty acid oxidation (tetradecanoate)
   ATP + 7 Coenzyme A + 6 Flavin adenine dinucleotide oxidized + 6 H2O + 6 Nicotinamide adenine dinucleotide + Tetradecanoate (n-C14:0) → 7 Acetyl-CoA + AMP + 6 Flavin adenine dinucleotide reduced + 6 H+ + 6 Nicotinamide adenine dinucleotide - reduced + Diphosphate  (cytosol)

2. FAO11
   ATP + 8 Coenzyme A + 6 Flavin adenine dinucleotide oxidized + 7 H2O + Hexadecenoate (n-C16:1) + 7 Nicotinamide adenine dinucleotide → 8 Acetyl-CoA + AMP + 6 Flavin adenine dinucleotide reduced + 7 H+ + 7 Nicotinamide adenine dinucleotide - reduced + Diphosphate  (cytosol)

3. PLCD
   H2O + Phosphatidyl 1D myo inositol → 1,2-Diacyl-sn-glycerol (dihexadecanoyl, n-C16:0) + H+ + 1D-myo-Inositol 1-phosphate  (cytosol)
   Genes: WP_026954786.1

4. PLIPA1E160, EC 3.1.1.32
   H2O + Phosphatidylethanolamine (dihexadecanoyl, n-C16:0) → 2-Acyl-sn-glycero-3-phosphoethanolamine (n-C16:0) + H+ + Hexadecanoate (n-C16:0)  (cytosol)

5. Fatty acid synthase  n C180, EC 2.3.1.85
   3 H+ + Hexadecanoate (n-C16:0) + Malonyl-CoA + 2 Nicotinamide adenine dinucleotide phosphate - reduced → CO2 + Coenzyme A + H2O + 2 Nicotinamide adenine dinucleotide phosphate + Octadecanoate (n-C18:0)  (cytosol)

6. FAS200
   3 H+ + Malonyl-CoA + 2 Nicotinamide adenine dinucleotide phosphate - reduced + Octadecanoate (n-C18:0) → CO2 + Coenzyme A + H2O + 2 Nicotinamide adenine dinucleotide phosphate + Arachidic acid  (cytosol)

Subsystem: Fatty Acid Metabolism